Pathway: Teichoic acid biosynthesis - Maridesulfovibrio salexigens
KEGG pathway dsa00552
Organism: Maridesulfovibrio salexigens (Prokaryotes > Bacteria > Thermodesulfobacteriota > Maridesulfovibrio)
Projected from a reference pathway through KEGG orthologs, so not all of it need apply to this organism.
Class: Metabolism > Glycan biosynthesis and metabolism

[Reactions]
* di-trans,poly-cis-Undecaprenyl diphosphate => di-trans,poly-cis-Undecaprenyl phosphate. di-trans,poly-cis-Undecaprenyl diphosphate + H2O <=> di-trans,poly-cis-Undecaprenyl phosphate + Orthophosphate (R05627, EC 3.6.1.27). Catalysed by undecaprenyl-diphosphatase: Desal_1889.
* CDP-glycerol + 4-O-[(2R)-1-Glycerophospho]-N-acetyl-beta-D-mannosaminyl-(1->4)-N-acetyl-alpha-D-glucosaminyl-diphospho-ditrans,octacis-undecaprenol => PolyGroP-WTA. n CDP-glycerol + 4-O-[(2R)-1-Glycerophospho]-N-acetyl-beta-D-mannosaminyl-(1->4)-N-acetyl-alpha-D-glucosaminyl-diphospho-ditrans,octacis-undecaprenol <=> n CMP + PolyGroP-WTA (R12861, EC 2.7.8.12). Catalysed by CDP-glycerol glycerophosphotransferase: Desal_0581.
